Regulon: Araha.1578s0007 targets
Species: Arabidopsis halleri
Database: PlantRegMap
Method: promoter motif matches that lie in conserved elements or pass the FunTFBS conservation filter

Targets with a functional binding site (FunTFBS) (34):
Araha.0490s0001, Araha.0525s0002, Araha.0572s0001, Araha.10294s0016, Araha.12210s0017, Araha.12210s0020, Araha.12494s0003, Araha.12988s0004, Araha.14613s0003, Araha.14772s0003, Araha.1644s0004, Araha.16804s0009, Araha.16807s0002, Araha.16849s0003, Araha.17006s0005, Araha.17470s0013, Araha.18278s0002, Araha.1906s0015, Araha.19508s0002, Araha.19926s0007, Araha.19926s0008, Araha.2124s0004, Araha.21478s0005, Araha.24857s0004, Araha.25874s0010,
Araha.26664s0004, Araha.3134s0006, Araha.34335s0003, Araha.4507s0011, Araha.4706s0006, Araha.6551s0006, Araha.7389s0001, Araha.7805s0003, Araha.7805s0004

Targets with a motif in a conserved element (123):
Araha.8175s0022, Araha.4433s0017, Araha.19354s0002, Araha.40718s0003, Araha.4194s0003, Araha.5942s0004, Araha.11372s0007, Araha.1084s0023, Araha.5323s0006, Araha.34438s0009, Araha.1861s0001, Araha.4954s0006, Araha.37115s0002, Araha.11221s0003, Araha.12776s0001, Araha.11287s0004, Araha.3224s0012, Araha.8237s0003, Araha.6236s0017, Araha.2210s0022, Araha.19321s0009, Araha.18696s0006, Araha.10968s0005, Araha.7767s0010, Araha.10371s0006,
Araha.3495s0018, Araha.27834s0004, Araha.19997s0001, Araha.13949s0012, Araha.5647s0002, Araha.3305s0001, Araha.6785s0001, Araha.5942s0005, Araha.14813s0002, Araha.13672s0001, Araha.26289s0004, Araha.23208s0012, Araha.24337s0001, Araha.10868s0003, Araha.17470s0014, Araha.19466s0008, Araha.0443s0006, Araha.2499s0002, Araha.3539s0013, Araha.13692s0008, Araha.5052s0032, Araha.4066s0007, Araha.0620s0002, Araha.1635s0007, Araha.2452s0004,
Araha.1407s0022, Araha.11630s0002, Araha.9536s0008, Araha.0881s0017, Araha.15345s0003, Araha.2044s0004, Araha.2258s0015, Araha.1192s0006, Araha.4433s0013, Araha.2866s0003, Araha.4867s0001, Araha.13178s0017, Araha.8989s0002, Araha.3224s0011, Araha.5854s0010, Araha.2541s0010, Araha.48458s0002, Araha.25686s0001, Araha.26207s0003, Araha.3034s0015, Araha.4024s0003, Araha.6226s0002, Araha.3199s0001, Araha.0368s0008, Araha.0354s0001,
Araha.20392s0003, Araha.9848s0001, Araha.57287s0001, Araha.7885s0005, Araha.2117s0004, Araha.1826s0004, Araha.17470s0015, Araha.4965s0002, Araha.12224s0006, Araha.7612s0021, Araha.64658s0001, Araha.34230s0003, Araha.49879s0004, Araha.2296s0007, Araha.8175s0008, Araha.5102s0004, Araha.28810s0002, Araha.9836s0004, Araha.0049s0001, Araha.3403s0009, Araha.23115s0001, Araha.15383s0006, Araha.4302s0001, Araha.0393s0009, Araha.3284s0019,
Araha.22349s0007, Araha.27238s0002, Araha.3105s0019, Araha.4744s0009, Araha.0656s0009, Araha.14524s0001, Araha.13672s0012, Araha.13672s0013, Araha.4808s0003, Araha.6997s0010, Araha.5856s0008, Araha.6503s0003, Araha.6262s0008, Araha.4729s0004, Araha.2788s0005, Araha.23330s0005, Araha.20468s0003, Araha.1084s0053, Araha.3105s0048, Araha.17390s0001, Araha.0509s0003, Araha.14317s0003, Araha.23444s0014
